One subsystem of Citrobacter_sedlakii_119_SEED_model (linsalrob/PyFBA), a genome-scale metabolic model of Citrobacter sedlakii: 3 reactions.
The model file names no subsystems; reactions are grouped by the subsystem or pathway that their identifiers have in BiGG, VMH, KEGG or MetaCyc, so a group may be only a fragment of its pathway.

- H+ + ATP + Acetate <-> Acetylphosphate + ADP in the cytosol. ATP:acetate phosphotransferase (EC 2.7.2.1), encoded by unknown gene.
- H+ + Phosphate + Acetyl-CoA <-> Acetylphosphate + CoA in the cytosol. Acetyl-CoA:orthophosphate acetyltransferase (EC 2.3.1.8), encoded by unknown gene.
- Taurine + 2-Oxoglutarate + O2 -> Succinate + CO2 + Aminoacetaldehyde + Sulfite in the cytosol. Taurine, 2-oxoglutarate:O2 oxidoreductase (sulfite-forming) (EC 1.14.11.17), encoded by unknown gene.

Subsystem: Taurine and hypotaurine metabolism